A KEGG organism pathway
Organism: Syntrophobacter fumaroxidans (Prokaryotes > Bacteria > Thermodesulfobacteriota > Syntrophobacter)
The steps and any description are KEGG's general ones. This genome's genes are matched to them by orthology.

## Reaction sequence 1
1. L-Aspartate => Iminoaspartate. L-Aspartate + Oxygen <=> Iminoaspartate + Hydrogen peroxide (R00481, EC 1.4.3.16). Catalysed by L-aspartate oxidase: Sfum_0605, Sfum_4095.
2. Iminoaspartate => Quinolinate. Quinolinate + 2 H2O + Orthophosphate <=> Iminoaspartate + Glycerone phosphate (R04292, EC 2.5.1.72). Catalysed by quinolinate synthase: Sfum_1600.
3. Quinolinate => Nicotinate D-ribonucleotide. Nicotinate D-ribonucleotide + Diphosphate + CO2 <=> Quinolinate + 5-Phospho-alpha-D-ribose 1-diphosphate (R03348, EC 2.4.2.19). Catalysed by nicotinate-nucleotide pyrophosphorylase (carboxylating): Sfum_0193.
4. Nicotinate D-ribonucleotide <=> Deamino-NAD+. ATP + Nicotinate D-ribonucleotide <=> Diphosphate + Deamino-NAD+ (R03005, EC 2.7.7.18). Catalysed by nicotinate-nucleotide adenylyltransferase: Sfum_3645.
5. Deamino-NAD+ => NAD+. ATP + Deamino-NAD+ + L-Glutamine + H2O <=> AMP + Diphosphate + NAD+ + L-Glutamate (R00257, EC 6.3.5.1). Catalysed by NAD+ synthase (glutamine-hydrolysing): Sfum_0572.

## Further reactions
Maleic acid <=> Fumarate (R01087, EC 5.2.1.1). Catalysed by maleate isomerase: Sfum_3580.
Succinate semialdehyde => Succinate. Succinate semialdehyde + NAD+ + H2O <=> Succinate + NADH + H+ (R00713, EC 1.2.1.16). Catalysed by succinate-semialdehyde dehydrogenase / glutarate-semialdehyde dehydrogenase: Sfum_3073.
Succinate semialdehyde => Succinate. Succinate semialdehyde + NADP+ + H2O <=> Succinate + NADPH + H+ (R00714, EC 1.2.1.16, 1.2.1.79). Catalysed by succinate-semialdehyde dehydrogenase / glutarate-semialdehyde dehydrogenase: Sfum_3073.
Nicotinate D-ribonucleotide <=> Nicotinate. Nicotinate D-ribonucleotide + Diphosphate + ADP + Orthophosphate <=> Nicotinate + 5-Phospho-alpha-D-ribose 1-diphosphate + ATP + H2O + H+ (R01724, EC 6.3.4.21). Catalysed by nicotinate phosphoribosyltransferase: Sfum_2602.
Nicotinate D-ribonucleotide => Nicotinate D-ribonucleoside. Nicotinate D-ribonucleotide + H2O <=> Nicotinate D-ribonucleoside + Orthophosphate (R03346, EC 3.1.3.5). Catalysed by 5'/3'-nucleotidase: Sfum_1169.
Nicotinate D-ribonucleoside <=> Nicotinate. Nicotinate D-ribonucleoside + Orthophosphate <=> Nicotinate + alpha-D-Ribose 1-phosphate + H+ (R02295, EC 2.4.2.1). Catalysed by purine-nucleoside phosphorylase: Sfum_2962.
Deamino-NAD+ => Nicotinate D-ribonucleotide. Deamino-NAD+ + H2O <=> AMP + Nicotinate D-ribonucleotide (R03004, EC 3.6.1.22). Catalysed by NAD+ diphosphatase: Sfum_1412.
Nicotinamide => Nicotinate. Nicotinamide + H2O <=> Nicotinate + Ammonia (R01268, EC 3.5.1.19). Catalysed by nicotinamidase/pyrazinamidase: Sfum_2603.
NAD+ => Nicotinamide D-ribonucleotide. NAD+ + H2O <=> AMP + Nicotinamide D-ribonucleotide (R00103, EC 3.6.1.22). Catalysed by NAD+ diphosphatase: Sfum_1412.
Nicotinamide D-ribonucleotide <=> NAD+. ATP + Nicotinamide D-ribonucleotide <=> Diphosphate + NAD+ (R00137, EC 2.7.7.18). Catalysed by nicotinate-nucleotide adenylyltransferase: Sfum_3645.
NAD+ => NADP+. ATP + NAD+ <=> ADP + NADP+ (R00104, EC 2.7.1.23). Catalysed by NAD+ kinase: Sfum_0718.
NAD+ => Nicotinamide. NAD+ + Histone N6-acetyl-L-lysine + H2O <=> Nicotinamide + Histone-L-lysine + O-Acetyl-ADP-ribose + H+ (R10633, EC 2.3.1.286). Catalysed by NAD-dependent protein deacetylase/lipoamidase: Sfum_0751, Sfum_3557.
NAD+ => Nicotinamide. NAD+ + Protein N6-acetyl-L-lysine + H2O <=> Nicotinamide + Protein lysine + O-Acetyl-ADP-ribose + H+ (R10634, EC 2.3.1.286). Catalysed by NAD-dependent protein deacetylase/lipoamidase: Sfum_0751, Sfum_3557.
Nicotinamide D-ribonucleotide => Nicotinamide-beta-riboside. Nicotinamide D-ribonucleotide + H2O <=> Nicotinamide-beta-riboside + Orthophosphate (R02323, EC 3.1.3.5). Catalysed by 5'/3'-nucleotidase: Sfum_1169.
Nicotinamide-beta-riboside <=> Nicotinamide. Nicotinamide-beta-riboside + Orthophosphate <=> Nicotinamide + alpha-D-Ribose 1-phosphate (R02294, EC 2.4.2.1). Catalysed by purine-nucleoside phosphorylase: Sfum_2962.

Name of this pathway: Nicotinate and nicotinamide metabolism - Syntrophobacter fumaroxidans
KEGG pathway sfu00760
Class: Metabolism > Metabolism of cofactors and vitamins

## Modules complete in this genome
NAD biosynthesis, aspartate => quinolinate => NAD (M00115)
